A KEGG organism pathway
Organism: Cronobacter sakazakii ES15 (Prokaryotes > Bacteria > Enterobacteria > Cronobacter)
Projected from a reference pathway through KEGG orthologs, so not all of it need apply to this organism.

## Reactions
* 1D-myo-Inositol 3-phosphate => myo-Inositol. 1D-myo-Inositol 3-phosphate + H2O <=> myo-Inositol + Orthophosphate (R01187, EC 3.1.3.25). Catalysed by myo-inositol-1(or 4)-monophosphatase: suhB (ES15_0990).
* Inositol 1-phosphate => myo-Inositol. Inositol 1-phosphate + H2O <=> myo-Inositol + Orthophosphate (R01185, EC 3.1.3.25). Catalysed by myo-inositol-1(or 4)-monophosphatase: suhB.
* myo-Inositol <=> 2,4,6/3,5-Pentahydroxycyclohexanone. myo-Inositol + NAD+ <=> 2,4,6/3,5-Pentahydroxycyclohexanone + NADH + H+ (R01183, EC 1.1.1.18). Catalysed by myo-inositol 2-dehydrogenase / D-chiro-inositol 1-dehydrogenase: iolG (ES15_3056).
* 2,4,6/3,5-Pentahydroxycyclohexanone <=> 3D-3,5/4-Trihydroxycyclohexane-1,2-dione. 2,4,6/3,5-Pentahydroxycyclohexanone <=> 3D-3,5/4-Trihydroxycyclohexane-1,2-dione + H2O (R02782, EC 4.2.1.44). Catalysed by inosose dehydratase: iolE (ES15_3054).
* 3D-3,5/4-Trihydroxycyclohexane-1,2-dione => 5-Deoxy-D-glucuronate. 3D-3,5/4-Trihydroxycyclohexane-1,2-dione + H2O <=> 5-Deoxy-D-glucuronate (R08603, EC 3.7.1.22). Catalysed by 3D-(3,5/4)-trihydroxycyclohexane-1,2-dione acylhydrolase (decyclizing): iolD (ES15_3057).
* 5-Deoxy-D-glucuronate <=> 2-Deoxy-5-keto-D-gluconic acid (R08503, EC 5.3.1.30). Catalysed by 5-deoxy-glucuronate isomerase: iolB (ES15_3061).
* 2-Deoxy-5-keto-D-gluconic acid => 2-Deoxy-5-keto-D-gluconic acid 6-phosphate. 2-Deoxy-5-keto-D-gluconic acid + ATP <=> 2-Deoxy-5-keto-D-gluconic acid 6-phosphate + ADP (R05661, EC 2.7.1.92). Catalysed by 5-dehydro-2-deoxygluconokinase: iolC (ES15_3059).
* 3-Oxopropanoate => Acetyl-CoA. 3-Oxopropanoate + CoA + NAD+ <=> Acetyl-CoA + CO2 + NADH + H+ (R00705, EC 1.2.1.18, 1.2.1.27). Catalysed by malonate-semialdehyde dehydrogenase (acetylating) / methylmalonate-semialdehyde dehydrogenase: iolA (ES15_3062).
* 3-Oxopropanoate => Acetyl-CoA. 3-Oxopropanoate + CoA + NADP+ <=> Acetyl-CoA + CO2 + NADPH + H+ (R00706, EC 1.2.1.18). Catalysed by malonate-semialdehyde dehydrogenase (acetylating) / methylmalonate-semialdehyde dehydrogenase: iolA.
* Glycerone phosphate => D-Glyceraldehyde 3-phosphate. D-Glyceraldehyde 3-phosphate <=> Glycerone phosphate (R01015, EC 5.3.1.1). Catalysed by triosephosphate isomerase (TIM): tpiA (ES15_3797).
* myo-Inositol 4-phosphate => myo-Inositol. myo-Inositol 4-phosphate + H2O <=> myo-Inositol + Orthophosphate (R01186, EC 3.1.3.25). Catalysed by myo-inositol-1(or 4)-monophosphatase: suhB.
* Phytic acid => Inositol 1,2,3,5,6-pentakisphosphate. Phytic acid + H2O <=> Inositol 1,2,3,5,6-pentakisphosphate + Orthophosphate (R03372, EC 3.1.3.26). Catalysed by 4-phytase / acid phosphatase: appA (ES15_2251).
* 1D-chiro-Inositol <=> 1-Keto-D-chiro-inositol. 1D-chiro-Inositol + NAD+ <=> 1-Keto-D-chiro-inositol + NADH + H+ (R09951, EC 1.1.1.369). Catalysed by myo-inositol 2-dehydrogenase / D-chiro-inositol 1-dehydrogenase: iolG.
* 1-Keto-D-chiro-inositol <=> 2,4,6/3,5-Pentahydroxycyclohexanone (R09952, EC 5.3.99.11). Catalysed by 2-keto-myo-inositol isomerase: iolI (ES15_3063).

This pathway is Inositol phosphate metabolism - Cronobacter sakazakii ES15.
KEGG pathway csk00562
Class: Metabolism > Carbohydrate metabolism
